UDP-alpha-D-glucuronate biosynthesis in Pseudomonas mucidolens

Class: Nucleotide-sugar biosynthesis. Proteins placed by automatic annotation (unreviewed entries).

Sub-pathway: UDP-alpha-D-glucuronate from UDP-alpha-D-glucose
Step 1 of 1: UDP-glucose 6-dehydrogenase (EC 1.1.1.22). Genes: SAMN05216202_2015 (A0A1H2MMG9)
  UDP-alpha-D-glucose + 2 NAD(+) + H2O = UDP-alpha-D-glucuronate + 2 NADH + 3 H(+) [RHEA:23596]
